# Cysteine and methionine metabolism - Myxococcus faecalis
KEGG pathway mfae00270
Organism: Myxococcus faecalis (Prokaryotes > Bacteria > Myxococcota > Myxococcus)
Projected from a reference pathway through KEGG orthologs, so not all of it need apply to this organism.
Only part of this genome's gene assignments is listed here.
Class: Metabolism > Amino acid metabolism

## Methionine degradation (module M00035, partly present)
1. L-Methionine => S-Adenosyl-L-methionine. Orthophosphate + Diphosphate + S-Adenosyl-L-methionine <=> ATP + L-Methionine + H2O (R00177, EC 2.5.1.6). Catalysed by S-adenosylmethionine synthetase: metK (VZP55_16565).
2. S-Adenosyl-L-methionine => S-Adenosyl-L-homocysteine. Reaction R04858.
3. S-Adenosyl-L-homocysteine => L-Homocysteine. S-Adenosyl-L-homocysteine + H2O <=> Adenosine + L-Homocysteine (R00192, EC 3.13.2.1). Catalysed by adenosylhomocysteinase: ahcY (VZP55_40525).
4. L-Serine + L-Homocysteine => L-Cystathionine. Reaction R01290.

## Further reactions
* S-Adenosyl-L-methionine => S-Adenosylmethioninamine. S-Adenosyl-L-methionine + H+ <=> S-Adenosylmethioninamine + CO2 (R00178, EC 4.1.1.50). Catalysed by S-adenosylmethionine decarboxylase: speD (VZP55_04230).
* S-Methyl-5-thio-D-ribose 1-phosphate <=> S-Methyl-5-thio-D-ribulose 1-phosphate (R04420, EC 5.3.1.23). Catalysed by methylthioribose-1-phosphate isomerase: mtnA (VZP55_17355).
* L-Aspartate => 4-Phospho-L-aspartate. ATP + L-Aspartate <=> ADP + 4-Phospho-L-aspartate (R00480, EC 2.7.2.4). Catalysed by bifunctional aspartokinase / homoserine dehydrogenase 1: thrA (VZP55_05400), thrA (VZP55_39905).
* L-Aspartate 4-semialdehyde <=> L-Homoserine. L-Homoserine + NAD+ <=> L-Aspartate 4-semialdehyde + NADH + H+ (R01773, EC 1.1.1.3). Catalysed by bifunctional aspartokinase / homoserine dehydrogenase 1: thrA.
* L-Aspartate 4-semialdehyde <=> L-Homoserine. L-Homoserine + NADP+ <=> L-Aspartate 4-semialdehyde + NADPH + H+ (R01775, EC 1.1.1.3). Catalysed by bifunctional aspartokinase / homoserine dehydrogenase 1: thrA.
* L-Homocysteine => L-Methionine. 5-Methyltetrahydrofolate + L-Homocysteine <=> Tetrahydrofolate + L-Methionine (R00946, EC 2.1.1.13). Catalysed by 5-methyltetrahydrofolate--homocysteine methyltransferase: metH (VZP55_41690).
* L-Cystathionine <=> L-Cysteine. L-Cystathionine + H2O <=> L-Cysteine + Ammonia + 2-Oxobutanoate (R01001, EC 4.4.1.1). Catalysed by cystathionine gamma-lyase: VZP55_41380.
* O-Acetyl-L-serine + Hydrogen sulfide => L-Cysteine. O-Acetyl-L-serine + Hydrogen sulfide <=> L-Cysteine + Acetate (R00897, EC 2.5.1.47). Catalysed by cysteine synthase: VZP55_05280, cysK (VZP55_05415), VZP55_34200.
* 2-Oxobutanoate <=> (S)-2-Aminobutanoate. (S)-2-Aminobutanoate + 2-Oxoglutarate <=> 2-Oxobutanoate + L-Glutamate (R10991, EC 2.6.1.42). Catalysed by branched-chain amino acid aminotransferase: VZP55_35790.
* L-Cysteine <=> Pyruvate. L-Cysteine + H2O <=> Hydrogen sulfide + Pyruvate + Ammonia (R00782, EC 4.4.1.1). Catalysed by cystathionine gamma-lyase: VZP55_41380.
* 3-Sulfino-L-alanine <=> L-Alanine + Sulfur dioxide (R00863, EC 4.1.1.12). Catalysed by aspartate 4-decarboxylase: aspD (VZP55_31510).
* 3-Sulfino-L-alanine => 3-Sulfinylpyruvate. 3-Sulfino-L-alanine + 2-Oxoglutarate <=> 3-Sulfinylpyruvate + L-Glutamate (R02619, EC 2.6.1.1). Catalysed by aspartate aminotransferase: VZP55_02205, VZP55_08015.
* L-Cysteine <=> Mercaptopyruvate. L-Cysteine + 2-Oxoglutarate <=> Mercaptopyruvate + Glutamate (R00896, EC 2.6.1.1). Catalysed by aspartate aminotransferase: VZP55_02205, VZP55_08015.
* L-Cysteate <=> 3-Sulfopyruvate. L-Cysteate + 2-Oxoglutarate <=> 3-Sulfopyruvate + L-Glutamate (R02433, EC 2.6.1.1). Catalysed by aspartate aminotransferase: VZP55_02205, VZP55_08015.
* L-Cystine => Thiocysteine. L-Cystine + H2O <=> Pyruvate + Ammonia + Thiocysteine (R02408, EC 4.4.1.1). Catalysed by cystathionine gamma-lyase: VZP55_41380.
* O-Phospho-L-serine <=> 3-Phosphonooxypyruvate. O-Phospho-L-serine + 2-Oxoglutarate <=> 3-Phosphonooxypyruvate + L-Glutamate (R04173, EC 2.6.1.52). Catalysed by phosphoserine aminotransferase: serC (VZP55_24920).
* 3-Phosphonooxypyruvate <=> 3-Phospho-D-glycerate. 3-Phospho-D-glycerate + NAD+ <=> 3-Phosphonooxypyruvate + NADH + H+ (R01513, EC 1.1.1.95). Catalysed by D-3-phosphoglycerate dehydrogenase / 2-oxoglutarate reductase: serA (VZP55_17555).
* O-Phospho-L-serine => L-Cysteine. O-Phospho-L-serine + Hydrogen sulfide <=> L-Cysteine + Orthophosphate (R07274, EC 2.5.1.47). Catalysed by cysteine synthase: VZP55_05280, cysK, VZP55_34200.
* (2R)-3-Sulfolactate <=> 3-Sulfopyruvate. (2R)-3-Sulfolactate + NAD+ <=> 3-Sulfopyruvate + NADH + H+ (R07136, EC 1.1.1.37). Catalysed by malate dehydrogenase: mdh (VZP55_30825).

## Modules complete in this genome
* Cysteine biosynthesis, serine => cysteine (M00021)
